Molybdopterin biosynthesis in Marinomonas arctica

Class: Cofactor biosynthesis. Proteins placed by automatic annotation (unreviewed entries).

Member: molybdopterin synthase (EC 2.8.1.12). Genes: IBG28_10825 (A0A7H1J180)
  2 [molybdopterin-synthase sulfur-carrier protein]-C-terminal-Gly-aminoethanethioate + cyclic pyranopterin phosphate + H2O = molybdopterin + 2 [molybdopterin-synthase sulfur-carrier protein]-C-terminal Gly-Gly + 2 H(+) [RHEA:26333]
Member: molybdopterin molybdotransferase (EC 2.10.1.1). Genes: IBG28_05370 (A0A7H1J9A3)
  adenylyl-molybdopterin + molybdate = Mo-molybdopterin + AMP + H(+) [RHEA:35047]
Member: GTP 3',8-cyclase (EC 4.1.99.22). Genes: moaA (IBG28_05380, A0A7H1J9A5)
  GTP + AH2 + S-adenosyl-L-methionine = (8S)-3',8-cyclo-7,8-dihydroguanosine 5'-triphosphate + 5'-deoxyadenosine + L-methionine + A + H(+) [RHEA:49576]
Member: cyclic pyranopterin monophosphate synthase (EC 4.6.1.17). Genes: moaC (IBG28_10835, A0A7H1J182)
  (8S)-3',8-cyclo-7,8-dihydroguanosine 5'-triphosphate = cyclic pyranopterin phosphate + diphosphate [RHEA:49580]
Other members. Genes: moaB (IBG28_05375, A0A7H1J9A4)
